Organism: Glycine max
Source: SoyCyc table of 20230103 (computationally predicted pathway/genome database)

Reactions in order:
1. L-lysine + 2-oxoglutarate <=> 6-amino-2-oxohexanoate + L-glutamate (EC 2.6.1.-)
   no enzyme is linked to this step in the database
2. 6-amino-2-oxohexanoate <=> H+ + 1-piperideine-2-carboxylate + H2O (spontaneous)
3. 1-piperideine-2-carboxylate + NAD(P)H + 2 H+ => L-pipecolate + NAD(P)+ (EC 1.5.1.1)
   enzyme: 1-piperideine-2-carboxylate reductase, encoded by Glyma.20G163100, Glyma.10G230300
4. L-pipecolate + dioxygen + NADH => N-hydroxy-L-pipecolate + H2O + NAD+ (EC 1.14.13.M77)
   no enzyme is linked to this step in the database

Genes (2): Glyma.20G163100, Glyma.10G230300

The pathway described above is: L-pipecolate biosynthesis

Identifier: PWY-7861
Pathway class: Secondary Metabolite Biosynthesis
Expected taxonomic range: Viridiplantae
Expected taxonomic range: Viridiplantae
References: PMID 27758894, 23221596, 14729919

Summary (from the reference record of this pathway):
Systemic acquired resistance (SAR) is an immune response induced in the distal parts of plants following defense activation in local tissue. Following local infection, mobile signals (that are still unidentified) are generated and transported to other parts of the plant, leading to activation of long-lasting protection against a broad spectrum of microbial pathogens. Salicylic acid is required for both SAR and local defense responses, but is unlikely to function as the mobile signal. L-pipecolate is known to be a critical regulator of inducible plant immunity, but is also unlikely to be the mobile signal [PMID 23221596]. Among the genes that have been found to play important roles in plant defense responses are ALD1, SARD4, and FMO1. While it has been konwn for some time that ALD1 encodes an aminotransferase that acts on L-lysine [PMID 14729919], it was shown only in 2016 that its product, 6-amino-2-oxohexanoate, is converted to 1-piperideine-2-carboxylate, which serves as the substrate for the product of the SARD4 gene, producing L-pipecolate [PMID 27758894]. FMO1 encodes a monooxygenase that is required for both local resistance and systemic acquired resistance (SAR) [PMID 16531493, 16856982, 16778014], but the mechanism by which it regulates plant immunity is still unknown. However, it is likely that FMO1 is involved in the synthesis of a defense signal molecule that is derived from L-pipecolate [PMID 27758894].
